Cell wall organisation > lignin
Miscanthus sinensis, MapMan bin assignment (PLAZA 5.0)

Identifier: 21.6
Parent bin: Cell wall organisation
Child terms with annotated genes: Cell wall organisation > lignin > monolignol biosynthesis (54); Cell wall organisation > lignin > monolignol conjugation and polymerization (20); Cell wall organisation > lignin > monolignol glycosylation and deglycosylation (7)

Cell wall organisation > lignin > monolignol biosynthesis (54):
Misin01G179200 Misin01G185200 Misin01G185300 Misin01G371000 Misin01G444800 Misin02G171200 Misin02G177100 Misin02G361400 Misin02G423500 Misin03G124400 Misin04G042100 Misin04G277200 Misin06G294300 Misin07G063100 Misin07G068900 Misin07G134200 Misin07G147000 Misin07G166500 Misin07G220800 Misin07G222200 Misin07G299100 Misin07G405600 Misin07G421700 Misin07G522500 Misin07G536700
Misin08G060400 Misin08G068700 Misin08G197400 Misin08G217400 Misin08G320600 Misin08G320800 Misin08G321400 Misin10G068700 Misin10G114300 Misin10G114400 Misin10G114500 Misin11G242800 Misin12G254900 Misin13G030400 Misin13G067500 Misin13G118000 Misin13G191800 Misin13G192000 Misin13G192200 Misin16G184900 Misin17G185200 Misin18G047900 Misin18G055800 Misin18G071300 Misin19G056400
Misin19G075700 MisinT290600 MisinT354700 MisinT392600

Cell wall organisation > lignin > monolignol conjugation and polymerization (20):
Misin16G163000, Misin05G164700, Misin01G403300, Misin06G157300, Misin05G342000, Misin11G075600, Misin05G342100, Misin02G411700, Misin06G104200, Misin05G119700, Misin16G163600, Misin12G075400, Misin16G049600, Misin06G319900, Misin05G119600, Misin06G319400, Misin05G341600, Misin15G096800, Misin17G039600, Misin17G165100

Cell wall organisation > lignin > monolignol glycosylation and deglycosylation (7):
Misin11G141300, Misin11G141400, Misin11G141500, Misin11G141900, Misin11G142000, Misin12G147200, Misin12G147300
